Pentose phosphate pathway in Spiroplasma sabaudiense Ar 1343
Subsystem of EMBL GEMs Spiroplasma sabaudiense Ar 1343, a genome-scale metabolic model of Spiroplasma sabaudiense Ar 1343. It holds 8 reactions and 5 genes.
The model file names no subsystems; reactions are grouped by the subsystem or pathway that their identifiers have in BiGG, VMH, KEGG or MetaCyc, so a group may be only a fragment of its pathway.

- D-Glucose 6-phosphate ⇌ Beta D glucose 6 phosphate in the cytosol. Glucose 6 phosphate isomerase (EC 5.3.1.9), encoded by WP_025251166.1.
- 6-Phospho-D-gluconate + NADP+ → CO2 + NADPH + D-Ribulose 5-phosphate in the cytosol. Phosphogluconate dehydrogenase (EC 1.1.1.44), no gene assigned.
- D-Ribulose 5-phosphate ⇌ D-Xylulose 5-phosphate in the cytosol. Ribulose 5-phosphate 3-epimerase (EC 5.1.3.1), encoded by WP_025251199.1.
- Alpha-D-Ribose 5-phosphate + D-Xylulose 5-phosphate ⇌ Glyceraldehyde 3-phosphate + Sedoheptulose 7-phosphate in the cytosol. Transketolase (EC 2.2.1.1), encoded by WP_025251050.1.
- D-Erythrose 4-phosphate + D-Xylulose 5-phosphate ⇌ D-Fructose 6-phosphate + Glyceraldehyde 3-phosphate in the cytosol. Transketolase (EC 2.2.1.1), encoded by WP_025251050.1.
- ATP + Sedoheptulose 7-phosphate → ADP + H+ + Sedoheptulose 1,7-bisphosphate in the cytosol. Phosphofructokinase (s7p) (EC 2.7.1.11), encoded by WP_025250699.1.
- Sedoheptulose 1,7-bisphosphate ⇌ Dihydroxyacetone phosphate + D-Erythrose 4-phosphate in the cytosol. Sedoheptulose 1,7-bisphosphate D-glyceraldehyde-3-phosphate-lyase (EC 4.1.2.13), no gene assigned.
- Alpha-D-Ribose 5-phosphate ⇌ D-Ribulose 5-phosphate in the cytosol. Ribose-5-phosphate isomerase (EC 5.3.1.6), encoded by WP_025250596.1.

Genes: WP_025251166.1, WP_025250699.1, WP_025251199.1, WP_025250596.1, WP_025251050.1